# DNA replication - Candidatus Liberibacter solanacearum
KEGG pathway lso03030
Organism: Candidatus Liberibacter solanacearum (Prokaryotes > Bacteria > Alphaproteobacteria > Liberibacter)
Derived from the reference map by orthology, which does not show that the pathway is active here.
Class: Genetic Information Processing > Replication and repair

Genes
CKC_01455: DNA polymerase III subunit epsilon [K02342; EC 2.7.7.7]
dnaE (CKC_05200): DNA polymerase III subunit alpha [K02337; EC 2.7.7.7]
CKC_01150: DNA polymerase III subunits gamma and tau [K02343; EC 2.7.7.7]
CKC_02960: DNA polymerase III subunit delta' [K02341; EC 2.7.7.7]
CKC_02235: DNA polymerase III subunit chi [K02339; EC 2.7.7.7]
CKC_01740: DNA polymerase III subunit beta [K02338; EC 2.7.7.7]
CKC_02475: replicative DNA helicase [K02314; EC 5.6.2.3]
CKC_03960: replicative DNA helicase [K02314; EC 5.6.2.3]
CKC_05195: DNA primase [K02316; EC 2.7.7.101]
CKC_05180: single-strand binding protein (ssb) [K03111]
CKC_01340: ribonuclease H [K03469; EC 3.1.26.4]
CKC_03580: ribonuclease HII [K03470; EC 3.1.26.4]
CKC_04095: NAD-dependent DNA ligase LigA [K01972; EC 6.5.1.2]
